Protein lipoylation via endogenous pathway in Xenorhabdus nematophila ATCC 19061

Class: Protein modification. Proteins placed by automatic annotation (unreviewed entries).

Sub-pathway: protein N(6)-(lipoyl)lysine from octanoyl-[acyl-carrier-protein]
Step 1 of 2: lipoyl(octanoyl) transferase (EC 2.3.1.181). Genes: lipB (XNC1_1324, D3VAF3)
  octanoyl-[ACP] + L-lysyl-[protein] = N(6)-octanoyl-L-lysyl-[protein] + holo-[ACP] + H(+) [RHEA:17665]
Step 2 of 2: lipoyl synthase (EC 2.8.1.8). Genes: lipA (XNC1_1323, D3VAF2)
  [[Fe-S] cluster scaffold protein carrying a second [4Fe-4S](2+) cluster] + N(6)-octanoyl-L-lysyl-[protein] + 2 oxidized [2Fe-2S]-[ferredoxin] + 2 S-adenosyl-L-methionine + 4 H(+) = [[Fe-S] cluster scaffold protein] + N(6)-[(R)-dihydrolipoyl]-L-lysyl-[protein] + 4 Fe(3+) + 2 hydrogen sulfide + 2 5'-deoxyadenosine + 2 L-methionine + 2 reduced [2Fe-2S]-[ferredoxin] [RHEA:16585]
